reactive oxygen species degradation in Microchloropsis gaditana
Subsystem of 16bestgem Nannochloropsis gaditana, a genome-scale metabolic model of Microchloropsis gaditana. It holds 4 reactions and 18 genes.

reaction | equation | compartment | EC | gene rule | PMID
CATAL-RXN: catalase | 2 hydrogen peroxide → 2 H2O + dioxygen | cytosol | - | (Naga_100165g15) or (Naga_100106g22) or (Naga_100061g25) | -
GLUTATHIONE-PEROXIDASE-RXN: Glutathione:hydrogen-peroxide oxidoreductase | 2 glutathione + hydrogen peroxide → glutathione disulfide + 2 H2O | cytosol | - | (Naga_100246g3 and Naga_100006g34) or (Naga_100273g3) or (Naga_100978g4 and Naga_101823g1) or (Naga_100027g13) or (Naga_100277g4) or (Naga_100002g28) or (Naga_100005g85) or (Naga_100024g56) | -
RXN-12540: Fenton reaction | hydrogen peroxide + Fe2+ → hydroxyl radical + OH- + Fe3+ | cytosol | - | - | -
SUPEROX-DISMUT-RXN: superoxide dismutase | 2 superoxide + 2 H+ → hydrogen peroxide + dioxygen | cytosol | - | (Naga_100558g2 and Naga_100051g29) or (Naga_100653g3) or (Naga_100010g51) or (Naga_100051g29) or (Naga_100558g2) or (Naga_100104g11) | -